Organism: Cenchrus purpureus
Source: MapMan bin assignment (PLAZA 5.0)

Genes assigned to this bin (6):
GWHGAORA008670, GWHGAORA029276, GWHGAORA029557, GWHGAORA047612, GWHGAORA057193, GWHGAORA065215

MapMan bin: RNA biosynthesis > organelle machinery > RNA polymerase activities > nuclear-encoded organellar RNA polymerase (NEP)
Identifier: 15.6.1.1
Parent bin: RNA biosynthesis > organelle machinery > RNA polymerase activities
